# Lipid metabolism > lipid trafficking

Organism: Oryza sativa Kitaake
Source: MapMan bin assignment (PLAZA 5.0)

Lipid metabolism > lipid trafficking > endoplasmic reticulum-plasma membrane lipid transfer (6):
OsKitaake01g379000 OsKitaake01g379100 OsKitaake02g156700 OsKitaake03g126900 OsKitaake06g258600 OsKitaake09g180300

Lipid metabolism > lipid trafficking > endoplasmic reticulum-plastid lipid transfer (28):
- OsKitaake01g104800
- OsKitaake01g125500
- OsKitaake01g491400
- OsKitaake02g058100
- OsKitaake02g102800
- OsKitaake03g017800
- OsKitaake03g163300
- OsKitaake03g163400
- OsKitaake03g168700
- OsKitaake03g284500
- OsKitaake03g365400
- OsKitaake04g088300
- OsKitaake04g218300
- OsKitaake04g248300
- OsKitaake05g000600
- OsKitaake05g112300
- OsKitaake05g236100
- OsKitaake06g160500
- OsKitaake06g189500
- OsKitaake06g244600
- OsKitaake08g137300
- OsKitaake09g198400
- OsKitaake10g093900
- OsKitaake11g046700
- OsKitaake11g079910
- OsKitaake11g123300
- OsKitaake12g049900
- OsKitaake12g140700

Lipid metabolism > lipid trafficking > fatty acid export protein (FAX) (5):
- OsKitaake03g241700
- OsKitaake03g233900
- OsKitaake04g162700
- OsKitaake01g381200
- OsKitaake06g126700

Lipid metabolism > lipid trafficking > peroxisomal fatty acid transporter (PXA1) (2):
- OsKitaake01g485200
- OsKitaake05g006200

Lipid metabolism > lipid trafficking > fatty acid transporter (ABCA) (1):
OsKitaake08g143601

Identifier: 5.8
Parent bin: Lipid metabolism
Child terms with annotated genes: Lipid metabolism > lipid trafficking > endoplasmic reticulum-plasma membrane lipid transfer (6); Lipid metabolism > lipid trafficking > endoplasmic reticulum-plastid lipid transfer (28); Lipid metabolism > lipid trafficking > fatty acid export protein (FAX) (5); Lipid metabolism > lipid trafficking > peroxisomal fatty acid transporter (PXA1) (2); Lipid metabolism > lipid trafficking > fatty acid transporter (ABCA) (1)
